Organism: Bifidobacterium oedipodis. Proteins placed by automatic annotation (unreviewed entries).

Sub-pathway: CoA from (R)-pantothenate
Step 1 of 5: pantothenate kinase (EC 2.7.1.33). Genes: coaX (G1C95_1293, A0A7Y0ERP5)
  (R)-pantothenate + ATP = (R)-4'-phosphopantothenate + ADP + H(+) [RHEA:16373]
Step 4 of 5: pantetheine-phosphate adenylyltransferase (EC 2.7.7.3). Genes: coaD (G1C95_2363, A0A7Y0HSH5)
  (R)-4'-phosphopantetheine + ATP + H(+) = 3'-dephospho-CoA + diphosphate [RHEA:19801]
Step 5 of 5: dephospho-CoA kinase (EC 2.7.1.24). Genes: coaE (G1C95_0698, A0A7Y0HSE6)
  3'-dephospho-CoA + ATP = ADP + CoA + H(+) [RHEA:18245]

Pathway: coenzyme A biosynthesis (cofactor biosynthesis) in Bifidobacterium oedipodis.
